One subsystem of EMBL GEMs Tsukamurella pulmonis DSM 44142, a genome-scale metabolic model of Tsukamurella pulmonis DSM 44142: 5 reactions and 6 genes.
The model file names no subsystems; reactions are grouped by the subsystem or pathway that their identifiers have in BiGG, VMH, KEGG or MetaCyc, so a group may be only a fragment of its pathway.

1. Acetyl CoA C acyltransferase  decanoyl CoA, EC 2.3.1.16
   Acetyl-CoA + Decanoyl CoA ⇌ 3-Oxododecanoyl-CoA + Coenzyme A  (cytosol)
   Genes: WP_068565565.1

2. Acetyl CoA C acyltransferase  dodecanoyl CoA
   Acetyl-CoA + Dodecanoyl CoA n C120CoA ⇌ 3-Oxotetradecanoyl-CoA + Coenzyme A  (cytosol)
   Genes: WP_068565565.1

3. Acyl CoA dehydrogenase  2 methylbutnoyl CoA, EC 1.3.99.2
   O2 + 2 2-Methylbutanoyl-CoA → 2 H2O + 2 Trans-2-Methylbut-2-enoyl-CoA  (cytosol)
   Genes: WP_068528292.1 or WP_068535222.1 or WP_068565299.1

4. Acyl CoA dehydrogenase  decanoyl CoA, EC 1.1.1, 1.3.99.3
   Nicotinamide adenine dinucleotide + Decanoyl CoA ⇌ Trans-Dec-2-enoyl-CoA + H+ + Nicotinamide adenine dinucleotide - reduced  (cytosol)
   Genes: WP_068533935.1 or WP_068568355.1

5. Acyl CoA dehydrogenase  dodecanoyl CoA
   Nicotinamide adenine dinucleotide + Dodecanoyl CoA n C120CoA ⇌ H+ + Nicotinamide adenine dinucleotide - reduced + Trans Dodec 2 enoyl CoA  (cytosol)
   Genes: WP_068533935.1 or WP_068568355.1

Subsystem: Lipids